Carbohydrate metabolism > starch metabolism > degradation > phosphorylation > dikinase regulator (ESV1)
Gossypium hirsutum, MapMan bin assignment (PLAZA 5.0)

Identifier: 3.2.3.1.3
Parent bin: Carbohydrate metabolism > starch metabolism > degradation > phosphorylation

Genes assigned to this bin (4):
- Gohir.A05G179800
- Gohir.D05G182900
- Gohir.A01G106500
- Gohir.D01G093000
